Plag1
Organism: Mus musculus (translated from human by orthology)
Evidence: text mining, prediction, high-throughput screens or automatic expansion of pathway diagrams; not curated as such by hand
Identifier: Q9QYE0
Protein name: Zinc finger protein PLAG1

Text-mined or predicted regulation:
1. Plag1 (Zinc finger protein PLAG1) induces transcription of Plag1 [ExTRI; PMID 10029085, 11284386]
2. Ar (Androgen receptor) regulates transcription of Plag1 [FANTOM4, DoRothEA confidence D; PMID 15691881]
3. Creb1 (Cyclic AMP-responsive element-binding protein 1) regulates transcription of Plag1 [FANTOM4, DoRothEA confidence D; PMID 15691881]
4. Transcription factors without a cited paper, each regulates transcription of Plag1: Cbx2 [ReMap, DoRothEA confidence D]; Ctcf, E2f1, E2f4, Egr1, Stat1 [PAZAR, DoRothEA confidence D]